FAD biosynthesis in Litoreibacter janthinus

Class: Cofactor biosynthesis. Proteins placed by automatic annotation (unreviewed entries).

Sub-pathway: FAD from FMN
Step 1 of 1: FAD synthase (EC 2.7.7.2); riboflavin kinase (EC 2.7.1.26). Genes: SAMN04488002_3476 (A0A1I6HV18)
  FMN + ATP + H(+) = FAD + diphosphate [RHEA:17237]
  riboflavin + ATP = FMN + ADP + H(+) [RHEA:14357]
